Generation of precursor metabolites and energy

Organism: Ostreococcus lucimarinus
Source: Plant Reactome R-OLU-2961031; GO: generation of precursor metabolites and energy (GO:0006091)

Inferred computationally, by protein orthology, from the curated rice pathway; names of forms and residue numbers follow that pathway's proteins.

Part of: Metabolism and regulation
Child pathways:
- Mitochondrial pyruvate metabolism
- TCA cycle (plant)

Participating genes (sub-pathways included) (12): DlsT, OSTLU_19841, OSTLU_24535, OSTLU_24671, OSTLU_26614, OSTLU_26919, OSTLU_29304, OSTLU_30915, OSTLU_31367, OSTLU_43363, OSTLU_46735, OSTLU_49109